Polypeptide chain elongation in Theobroma cacao

Class: Protein biosynthesis. Proteins placed by automatic annotation (unreviewed entries).

Other members. Genes: TCM_005628 (A0A061DVD8), TCM_019700 (A0A061EHF6), TCM_016040 (A0A061G5G1)
